# Multi-process regulation > ppGpp (hyperphosphorylated guanylate) signalling > ppGpp synthetase (CRSH)

Organism: Musa acuminata
Source: MapMan bin assignment (PLAZA 5.0)

Genes assigned to this bin (1):
- Ma05_g23420

Identifier: 27.13.1
Parent bin: Multi-process regulation > ppGpp (hyperphosphorylated guanylate) signalling
